Organism: Hymenobacter sedentarius. Proteins placed by automatic annotation (unreviewed entries).

Member: 3-hydroxyacyl-CoA dehydrogenase (EC 1.1.1.35). Genes: AUC43_02155 (A0A0U3SCX3)
  a (3S)-3-hydroxyacyl-CoA + NAD(+) = a 3-oxoacyl-CoA + NADH + H(+) [RHEA:22432]

Pathway: fatty acid beta-oxidation (lipid metabolism) in Hymenobacter sedentarius.
